Phenylalanine metabolism - Duganella zoogloeoides
KEGG pathway dzo00360
Organism: Duganella zoogloeoides (Prokaryotes > Bacteria > Betaproteobacteria > Duganella)
Derived from the reference map by orthology, which does not show that the pathway is active here.
Class: Metabolism > Amino acid metabolism

Phenylacetate degradation, phenylaxetate => acetyl-CoA/succinyl-CoA (module M00878, partly present)
Step 1: Phenylacetic acid => Phenylacetyl-CoA. ATP + Phenylacetic acid + CoA <=> AMP + Diphosphate + Phenylacetyl-CoA (R02539, EC 6.2.1.30). Catalysed by phenylacetate-CoA ligase: paaK (SR858_22780).
Step 2: Phenylacetyl-CoA => 2-(1,2-Epoxy-1,2-dihydrophenyl)acetyl-CoA. Phenylacetyl-CoA + Oxygen + NADPH + H+ <=> 2-(1,2-Epoxy-1,2-dihydrophenyl)acetyl-CoA + H2O + NADP+ (R09838, EC 1.14.13.149). Catalysed by ring-1,2-phenylacetyl-CoA epoxidase subunit PaaA: paaA (SR858_22820); ring-1,2-phenylacetyl-CoA epoxidase subunit PaaB: paaB (SR858_22815); ring-1,2-phenylacetyl-CoA epoxidase subunit PaaC: paaC (SR858_22810); ring-1,2-phenylacetyl-CoA epoxidase subunit PaaD: paaD (SR858_22805); ring-1,2-phenylacetyl-CoA epoxidase subunit PaaE: paaE (SR858_22800).
Step 3: 2-(1,2-Epoxy-1,2-dihydrophenyl)acetyl-CoA <=> 2-Oxepin-2(3H)-ylideneacetyl-CoA (R09837, EC 5.3.3.18). Catalysed by 2-(1,2-epoxy-1,2-dihydrophenyl)acetyl-CoA isomerase: paaG (SR858_22795).
Step 4: 2-Oxepin-2(3H)-ylideneacetyl-CoA => 3-Oxo-5,6-dehydrosuberyl-CoA semialdehyde. 2-Oxepin-2(3H)-ylideneacetyl-CoA + H2O <=> 3-Oxo-5,6-dehydrosuberyl-CoA semialdehyde (R09836, EC 3.3.2.12). Catalysed by oxepin-CoA hydrolase / 3-oxo-5,6-dehydrosuberyl-CoA semialdehyde dehydrogenase: paaZ (SR858_22765).
Step 5: 3-Oxo-5,6-dehydrosuberyl-CoA semialdehyde => 3-Oxo-5,6-dehydrosuberyl-CoA. 3-Oxo-5,6-dehydrosuberyl-CoA semialdehyde + NADP+ + H2O <=> 3-Oxo-5,6-dehydrosuberyl-CoA + NADPH + H+ (R09820, EC 1.2.1.91). Catalysed by oxepin-CoA hydrolase / 3-oxo-5,6-dehydrosuberyl-CoA semialdehyde dehydrogenase: paaZ.
Step 6: 3-Oxo-5,6-dehydrosuberyl-CoA => 5-Carboxy-2-pentenoyl-CoA. 3-Oxo-5,6-dehydrosuberyl-CoA + CoA <=> 5-Carboxy-2-pentenoyl-CoA + Acetyl-CoA (R09839, EC 2.3.1.223). Catalysed by 2-(1,2-epoxy-1,2-dihydrophenyl)acetyl-CoA isomerase: paaG.
Step 7: 5-Carboxy-2-pentenoyl-CoA => (3S)-3-Hydroxyadipyl-CoA. Reaction R06942. No gene is listed for this step.
Step 8: (3S)-3-Hydroxyadipyl-CoA => 3-Oxoadipyl-CoA. (3S)-3-Hydroxyadipyl-CoA + NAD+ <=> 3-Oxoadipyl-CoA + NADH + H+ (R06941, EC 1.1.1.157). Catalysed by 3-hydroxybutyryl-CoA dehydrogenase: paaH (SR858_22790).
Step 9: 3-Oxoadipyl-CoA => Succinyl-CoA. Reaction R00829. No gene is listed for this step.

Further reactions
Phenylacetyl-CoA => Phenylacetic acid. Phenylacetyl-CoA + H2O <=> Phenylacetic acid + CoA (R09840, EC 3.1.2.-). Catalysed by acyl-CoA thioesterase: paaI (SR858_22785).
Phenylpyruvate <=> L-Phenylalanine. L-Phenylalanine + 2-Oxoglutarate <=> Phenylpyruvate + L-Glutamate (R00694, EC 2.6.1.1, 2.6.1.57, 2.6.1.9). Catalysed by aspartate aminotransferase: SR858_11640; histidinol-phosphate aminotransferase: hisC (SR858_10545), hisC (SR858_20030), hisC (SR858_26925); aromatic-amino-acid transaminase: SR858_18295.
D-Phenylalanine => Phenylpyruvate. D-Phenylalanine + H2O + Quinone <=> Phenylpyruvate + Ammonia + Hydroquinone (R01374, EC 1.4.5.1). Catalysed by D-amino-acid dehydrogenase: SR858_08840, SR858_15650.
Phenylpyruvate => 2-Hydroxyphenylacetate. Phenylpyruvate + Oxygen <=> 2-Hydroxyphenylacetate + CO2 (R01372, EC 1.13.11.27). Catalysed by 4-hydroxyphenylpyruvate dioxygenase: SR858_21215, hppD (SR858_24790).
2-Phenylacetamide => Phenylacetic acid. 2-Phenylacetamide + H2O <=> Phenylacetic acid + Ammonia (R02540, EC 3.5.1.4). Catalysed by amidase: SR858_11590, SR858_17065.
L-Phenylalanine => 2-Phenylacetamide. L-Phenylalanine + Oxygen <=> 2-Phenylacetamide + CO2 (R00698, EC 1.11.1.21). Catalysed by catalase-peroxidase: katG (SR858_18710).
Phenethylamine <=> Phenylacetaldehyde. Phenethylamine + Oxygen + H2O <=> Phenylacetaldehyde + Ammonia + Hydrogen peroxide (R02613, EC 1.4.3.4). Catalysed by monoamine oxidase: SR858_08560.
